# Phenylalanine, tyrosine and tryptophan biosynthesis - Methanoculleus receptaculi
KEGG pathway mrc00400
Organism: Methanoculleus receptaculi (Prokaryotes > Archaea > Methanobacteriota > Methanoculleus)
Derived from the reference map by orthology, which does not show that the pathway is active here.
Class: Metabolism > Amino acid metabolism

[Tryptophan biosynthesis, chorismate => tryptophan (module M00023, complete in this genome)]
Step 1: Chorismate => Anthranilate. Chorismate + Ammonia <=> Anthranilate + Pyruvate + H2O (R00985, EC 4.1.3.27). Catalysed by anthranilate synthase component I: R6Y96_01150; anthranilate synthase component II: R6Y96_01145. Alternatively: Chorismate + L-Glutamine <=> Anthranilate + Pyruvate + L-Glutamate (R00986, EC 4.1.3.27). Catalysed by anthranilate synthase component I: R6Y96_01150; anthranilate synthase component II: R6Y96_01145.
Step 2: Anthranilate <=> N-(5-Phospho-D-ribosyl)anthranilate. N-(5-Phospho-D-ribosyl)anthranilate + Diphosphate <=> Anthranilate + 5-Phospho-alpha-D-ribose 1-diphosphate (R01073, EC 2.4.2.18). Catalysed by anthranilate phosphoribosyltransferase: trpD (R6Y96_01140).
Step 3: N-(5-Phospho-D-ribosyl)anthranilate <=> 1-(2-Carboxyphenylamino)-1-deoxy-D-ribulose 5-phosphate (R03509, EC 5.3.1.24). Catalysed by phosphoribosylanthranilate isomerase: R6Y96_00450, R6Y96_01130.
Step 4: 1-(2-Carboxyphenylamino)-1-deoxy-D-ribulose 5-phosphate <=> Indoleglycerol phosphate. 1-(2-Carboxyphenylamino)-1-deoxy-D-ribulose 5-phosphate <=> Indoleglycerol phosphate + CO2 + H2O (R03508, EC 4.1.1.48). Catalysed by indole-3-glycerol phosphate synthase: R6Y96_01135.
Step 5: Indoleglycerol phosphate <=> L-Tryptophan. L-Serine + Indoleglycerol phosphate <=> L-Tryptophan + D-Glyceraldehyde 3-phosphate + H2O (R02722, EC 4.2.1.20). Catalysed by tryptophan synthase alpha chain: trpA (R6Y96_01120); tryptophan synthase beta chain: trpB (R6Y96_01125); tryptophan synthase beta chain: R6Y96_01155.

[Shikimate pathway, phosphoenolpyruvate + erythrose-4P => chorismate (module M00022, partly present)]
Step 1: Phosphoenolpyruvate + D-Erythrose 4-phosphate => 2-Dehydro-3-deoxy-D-arabino-heptonate 7-phosphate. Reaction R01826. No gene is listed for this step.
Step 2: 2-Dehydro-3-deoxy-D-arabino-heptonate 7-phosphate => 3-Dehydroquinate. Reaction R03083. No gene is listed for this step.
Step 3: 3-Dehydroquinate <=> 3-Dehydroshikimate. 3-Dehydroquinate <=> 3-Dehydroshikimate + H2O (R03084, EC 4.2.1.10). Catalysed by 3-dehydroquinate dehydratase I: R6Y96_03065.
Step 4: 3-Dehydroshikimate <=> Shikimate. Reaction R02413. No gene is listed for this step.
Step 5: Shikimate => Shikimate 3-phosphate. ATP + Shikimate <=> ADP + Shikimate 3-phosphate (R02412, EC 2.7.1.71). Catalysed by shikimate kinase: R6Y96_06845.
Step 6: Shikimate 3-phosphate <=> 5-O-(1-Carboxyvinyl)-3-phosphoshikimate. Phosphoenolpyruvate + Shikimate 3-phosphate <=> Orthophosphate + 5-O-(1-Carboxyvinyl)-3-phosphoshikimate (R03460, EC 2.5.1.19). Catalysed by 3-phosphoshikimate 1-carboxyvinyltransferase: aroA (R6Y96_03080).
Step 7: 5-O-(1-Carboxyvinyl)-3-phosphoshikimate => Chorismate. 5-O-(1-Carboxyvinyl)-3-phosphoshikimate <=> Chorismate + Orthophosphate (R01714, EC 4.2.3.5). Catalysed by chorismate synthase: R6Y96_03070.

[Phenylalanine biosynthesis, chorismate => phenylpyruvate => phenylalanine (module M00024, partly present)]
Step 1: Chorismate <=> Prephenate (R01715, EC 5.4.99.5). Catalysed by chorismate mutase: R6Y96_00750.
Step 2: Prephenate => Phenylpyruvate. Prephenate <=> Phenylpyruvate + H2O + CO2 (R01373, EC 4.2.1.51). Catalysed by prephenate dehydratase: R6Y96_03085.
Step 3: Phenylpyruvate <=> L-Phenylalanine. L-Phenylalanine + 2-Oxoglutarate <=> Phenylpyruvate + L-Glutamate (R00694, EC 2.6.1.1, 2.6.1.9). Catalysed by aspartate aminotransferase: R6Y96_01190, R6Y96_07540; histidinol-phosphate aminotransferase: hisC (R6Y96_09985).

[Tyrosine biosynthesis, chorismate => HPP => tyrosine (module M00025, partly present)]
Step 1: Chorismate <=> Prephenate. Reaction R01715 (R6Y96_00750), as in step 1 of module M00024.
Step 2: Prephenate <=> 3-(4-Hydroxyphenyl)pyruvate. Prephenate + NAD+ <=> 3-(4-Hydroxyphenyl)pyruvate + CO2 + NADH + H+ (R01728, EC 1.3.1.12). Catalysed by prephenate dehydrogenase: R6Y96_03090.
Step 3: 3-(4-Hydroxyphenyl)pyruvate <=> L-Tyrosine. L-Tyrosine + 2-Oxoglutarate <=> 3-(4-Hydroxyphenyl)pyruvate + L-Glutamate (R00734, EC 2.6.1.1, 2.6.1.9). Catalysed by aspartate aminotransferase: R6Y96_01190, R6Y96_07540; histidinol-phosphate aminotransferase: hisC.

[Further reactions]
* L-Arogenate => L-Phenylalanine. L-Arogenate <=> L-Phenylalanine + H2O + CO2 (R00691, EC 4.2.1.51). Catalysed by prephenate dehydratase: R6Y96_03085.
* Indoleglycerol phosphate <=> Indole. Indoleglycerol phosphate <=> Indole + D-Glyceraldehyde 3-phosphate (R02340, EC 4.2.1.20). Catalysed by tryptophan synthase alpha chain: trpA; tryptophan synthase beta chain: trpB; tryptophan synthase beta chain: R6Y96_01155.
* Indole => L-Tryptophan. L-Serine + Indole <=> L-Tryptophan + H2O (R00674, EC 4.2.1.20). Catalysed by tryptophan synthase alpha chain: trpA; tryptophan synthase beta chain: trpB; tryptophan synthase beta chain: R6Y96_01155.
* 6-Deoxy-5-ketofructose 1-phosphate + L-Aspartate 4-semialdehyde => 2-Amino-3,7-dideoxy-D-threo-hept-6-ulosonic acid. L-Aspartate 4-semialdehyde + 6-Deoxy-5-ketofructose 1-phosphate <=> 2-Amino-3,7-dideoxy-D-threo-hept-6-ulosonic acid + Hydroxypyruvaldehyde phosphate (R08568, EC 2.2.1.10). Catalysed by fructose-bisphosphate aldolase / 2-amino-3,7-dideoxy-D-threo-hept-6-ulosonate synthase: R6Y96_03100, R6Y96_03105.
* 2-Amino-3,7-dideoxy-D-threo-hept-6-ulosonic acid => 3-Dehydroquinate. 2-Amino-3,7-dideoxy-D-threo-hept-6-ulosonic acid + H2O + NAD+ <=> 3-Dehydroquinate + Ammonia + NADH + H+ (R08569, EC 1.4.1.24). Catalysed by 3-dehydroquinate synthase II: R6Y96_03095.

[Modules complete in this genome]
* Tryptophan biosynthesis, chorismate => tryptophan (M00023)
